IMP biosynthesis via salvage pathway in Antarcticimicrobium sediminis

Class: Purine metabolism. Proteins placed by automatic annotation (unreviewed entries).

Sub-pathway: IMP from hypoxanthine
Step 1 of 1: hypoxanthine phosphoribosyltransferase (EC 2.4.2.8). Genes: hpt (E1B25_09610, A0A4R5EU95)
  GMP + diphosphate = guanine + 5-phospho-alpha-D-ribose 1-diphosphate [RHEA:25424]
  IMP + diphosphate = hypoxanthine + 5-phospho-alpha-D-ribose 1-diphosphate [RHEA:17973]
